Organism: Olea europaea
Source: MapMan bin assignment (PLAZA 5.0)

Genes assigned to this bin (3):
- Oeu033774.1
- Oeu008124.1
- Oeu018008.1

MapMan bin: Protein biosynthesis > ribosome biogenesis > rRNA biosynthesis > post-transcriptional rRNA modification > pseudouridylation > H/ACA small nucleolar ribonucleoprotein (snoRNP) rRNA pseudouridylation complex > pseudouridine synthase component Nap57/CBF5
Identifier: 17.1.1.2.2.1.1
Parent bin: Protein biosynthesis > ribosome biogenesis > rRNA biosynthesis > post-transcriptional rRNA modification > pseudouridylation > H/ACA small nucleolar ribonucleoprotein (snoRNP) rRNA pseudouridylation complex
